Purine synthesis in Enterococcus faecalis ERR1204025
Subsystem of AGORA2 Enterococcus faecalis ERR1204025, a genome-scale metabolic model of Enterococcus faecalis ERR1204025, version 2.01. It holds 11 reactions and 13 genes.

reaction | equation | compartment | EC | gene rule | PMID
ADSL1r: adenylsuccinate lyase | N6-(1,2-Dicarboxyethyl)-AMP <-> AMP + Fumarate | cytosol | 4.3.2.2 | ERR1204025.contigs.RAST.CDS.1713 | -
ADSL2r: adenylosuccinate lyase | (S)-2-[5-Amino-1-(5-phospho-D-ribosyl)imidazole-4-carboxamido]succinate <-> 5-Amino-1-(5-Phospho-D-ribosyl)imidazole-4-carboxamide + Fumarate | cytosol | 4.3.2.2 | ERR1204025.contigs.RAST.CDS.1713 | -
AICART: Phosphoribosylaminoimidazolecarboxamide Formyltransferase | 10-Formyltetrahydrofolate + 5-Amino-1-(5-Phospho-D-ribosyl)imidazole-4-carboxamide <-> 5-Formamido-1-(5-phospho-D-ribosyl)imidazole-4-carboxamide + 5,6,7,8-Tetrahydrofolate | cytosol | 2.1.2.3 | ERR1204025.contigs.RAST.CDS.2804 and ERR1204025.contigs.RAST.CDS.2804 | -
IMPC: IMP Cyclohydrolase | H2O + IMP <-> 5-Formamido-1-(5-phospho-D-ribosyl)imidazole-4-carboxamide | cytosol | 2.1.2.3, 3.5.4.10 | ERR1204025.contigs.RAST.CDS.2804 and ERR1204025.contigs.RAST.CDS.2804 | -
GLUPRT: Glutamine Phosphoribosyldiphosphate Amidotransferase | L-glutamine + H2O + 5-Phospho-alpha-D-ribose 1-diphosphate -> L-glutamate + Diphosphate + 5-Phospho-beta-D-ribosylamine | cytosol | 2.4.2.14 | ERR1204025.contigs.RAST.CDS.2801 | -
PRAGS: phosphoribosylglycinamide synthetase | ATP + Glycine + 5-Phospho-beta-D-ribosylamine -> ADP + N1-(5-Phospho-D-ribosyl)glycinamide + H+ + phosphate | cytosol | 6.3.4.13 | ERR1204025.contigs.RAST.CDS.2805 | -
GARFTi: phosphoribosylglycinamide formyltransferase, irreversible | 10-Formyltetrahydrofolate + N1-(5-Phospho-D-ribosyl)glycinamide -> N2-Formyl-N1-(5-phospho-D-ribosyl)glycinamide + H+ + 5,6,7,8-Tetrahydrofolate | cytosol | 2.1.2.2 | ERR1204025.contigs.RAST.CDS.2803 | -
PRFGS: Phosphoribosylformylglycinamidine Synthase | ATP + N2-Formyl-N1-(5-phospho-D-ribosyl)glycinamide + L-glutamine + H2O -> ADP + 2-(Formamido)-N1-(5-phospho-D-ribosyl)acetamidine + L-glutamate + H+ + phosphate | cytosol | 6.3.5.3 | ERR1204025.contigs.RAST.CDS.2800 and ERR1204025.contigs.RAST.CDS.2799 and ERR1204025.contigs.RAST.CDS.2798 | -
PRAIS: phosphoribosylaminoimidazole synthase | ATP + 2-(Formamido)-N1-(5-phospho-D-ribosyl)acetamidine -> ADP + 5-amino-1-(5-phospho-D-ribosyl)imidazole + 2 H+ + phosphate | cytosol | 6.3.3.1 | ERR1204025.contigs.RAST.CDS.2802 | -
AIRC4: Phosphoribosylaminoimidazole carboxylase | 5-amino-1-(5-phospho-D-ribosyl)imidazole + ATP + Bicarbonate -> 5-amino-1-(5-phospho-D-ribosyl)imidazole-4-carboxylate + ADP + H+ + phosphate | cytosol | 4.1.1.21 | ERR1204025.contigs.RAST.CDS.2795 and (ERR1204025.contigs.RAST.CDS.2796 or ERR1204025.contigs.RAST.CDS.1712) | -
PRASCSi: phosphoribosylaminoimidazolesuccinocarboxamide synthase | 5-amino-1-(5-phospho-D-ribosyl)imidazole-4-carboxylate + L-aspartate + ATP -> (S)-2-[5-Amino-1-(5-phospho-D-ribosyl)imidazole-4-carboxamido]succinate + ADP + H+ + phosphate | cytosol | 6.3.2.6 | ERR1204025.contigs.RAST.CDS.2797 | -